Organism: Testicularia cyperi. Proteins placed by automatic annotation (unreviewed entries).

Sub-pathway: N(2)-acetyl-L-ornithine from L-glutamate
Step 1 of 4: amino-acid N-acetyltransferase (EC 2.3.1.1). Genes: BCV70DRAFT_182309 (A0A317XFE3), BCV70DRAFT_167759 (A0A317XFU5)
  L-glutamate + acetyl-CoA = N-acetyl-L-glutamate + CoA + H(+) [RHEA:24292]
Step 1 of 4: amino-acid N-acetyltransferase (EC 2.3.1.1); glutamate N-acetyltransferase (EC 2.3.1.35). Genes: BCV70DRAFT_198489 (A0A317XVT3)
  L-glutamate + acetyl-CoA = N-acetyl-L-glutamate + CoA + H(+) [RHEA:24292]
  N(2)-acetyl-L-ornithine + L-glutamate = N-acetyl-L-glutamate + L-ornithine [RHEA:15349]

Not placed at a step:
Other members. Genes: BCV70DRAFT_202520 (A0A317XI74), BCV70DRAFT_199350 (A0A317XSW1)

Pathway: L-arginine biosynthesis (amino-acid biosynthesis) in Testicularia cyperi.
